Methylglyoxal degradation in Pantoea wallisii

Class: Secondary metabolite metabolism. Proteins placed by automatic annotation (unreviewed entries).

Sub-pathway: (R)-lactate from methylglyoxal
Step 1 of 2: lactoylglutathione lyase (EC 4.4.1.5). Genes: HA48_06465 (A0A1X1DBJ8)
  (R)-S-lactoylglutathione = methylglyoxal + glutathione [RHEA:19069]
Step 2 of 2: hydroxyacylglutathione hydrolase (EC 3.1.2.6). Genes: gloB (HA48_08740, A0A1X1DAH5)
  an S-(2-hydroxyacyl)glutathione + H2O = a 2-hydroxy carboxylate + glutathione + H(+) [RHEA:21864]
